EMBL GEMs Intrasporangium chromatireducens Q5 1: Aromatic Compound degradation
Organism: Intrasporangium chromatireducens Q5 1
4 reactions and 4 genes.
The model file names no subsystems; reactions are grouped by the subsystem or pathway that their identifiers have in BiGG, VMH, KEGG or MetaCyc, so a group may be only a fragment of its pathway.

1. Benzaldehyde dehydrogenase (BZDH), EC 1.2.1.29
   H2O + Nicotinamide adenine dinucleotide + Benzaldehyde → 2 H+ + Nicotinamide adenine dinucleotide - reduced + Benzoate  (cytosol)
   Genes: WP_034717518.1 or WP_081794063.1

2. Succinyl:benzoate CoA transferase (SUCBZT1)
   4 H+ + Succinyl-CoA + Benzoate ⇌ Succinate + Benzoyl-CoA  (cytosol)
   Genes: WP_034712331.1

3. Succinyl:4-hydroxybenzoate CoA transferase (SUCBZT2)
   4-Hydroxybenzoate + Succinyl-CoA ⇌ Succinate + 4 hydroxybenoyl CoA  (cytosol)
   Genes: WP_034712331.1

4. VNDH 2 (VNDH_2), EC 1.2.1.64
   H2O + Nicotinamide adenine dinucleotide + 4-Hydroxybenzaldehyde → 4-Hydroxybenzoate + 2 H+ + Nicotinamide adenine dinucleotide - reduced  (cytosol)
   Genes: WP_034715657.1 or WP_034717518.1

Genes: WP_034717518.1, WP_081794063.1, WP_034712331.1, WP_034715657.1